A KEGG organism pathway
Organism: Streptococcus periodonticum (Prokaryotes > Bacteria > Bacilli > Streptococcus)
Derived from the reference map by orthology, which does not show that the pathway is active here.

Reaction sequence 1
Step 1: L-Aspartate => 4-Phospho-L-aspartate. ATP + L-Aspartate <=> ADP + 4-Phospho-L-aspartate (R00480, EC 2.7.2.4). Catalysed by aspartate kinase: EHW89_01370.
Step 2: 4-Phospho-L-aspartate => L-Aspartate 4-semialdehyde. L-Aspartate 4-semialdehyde + Orthophosphate + NADP+ <=> 4-Phospho-L-aspartate + NADPH + H+ (R02291, EC 1.2.1.11). Catalysed by aspartate-semialdehyde dehydrogenase: EHW89_05095.
Step 3: L-Aspartate 4-semialdehyde <=> L-Homoserine. L-Homoserine + NAD+ <=> L-Aspartate 4-semialdehyde + NADH + H+ (R01773, EC 1.1.1.3). Catalysed by homoserine dehydrogenase: EHW89_04960. Alternatively: L-Homoserine + NADP+ <=> L-Aspartate 4-semialdehyde + NADPH + H+ (R01775, EC 1.1.1.3). Catalysed by homoserine dehydrogenase: EHW89_04960.
Step 4: L-Homoserine => O-Phospho-L-homoserine. ATP + L-Homoserine <=> ADP + O-Phospho-L-homoserine (R01771, EC 2.7.1.39). Catalysed by homoserine kinase: EHW89_04955.
Step 5: O-Phospho-L-homoserine => L-Threonine. O-Phospho-L-homoserine + H2O <=> L-Threonine + Orthophosphate (R01466, EC 4.2.3.1). Catalysed by threonine synthase: EHW89_00525.

Further reactions
- Glycine <=> L-Serine. 5,10-Methylenetetrahydrofolate + Glycine + H2O <=> Tetrahydrofolate + L-Serine (R00945, EC 2.1.2.1). Catalysed by glycine hydroxymethyltransferase: EHW89_04350.
- L-Serine => Pyruvate. L-Serine <=> Pyruvate + Ammonia (R00220, EC 4.3.1.17). Catalysed by L-serine dehydratase: sdaAB (EHW89_09210), sdaAA (EHW89_09215).
- O-Phospho-L-serine => L-Serine. O-Phospho-L-serine + H2O <=> L-Serine + Orthophosphate (R00582, EC 3.1.3.3). Catalysed by phosphoserine phosphatase: serB (EHW89_03435).
- Dihydrolipoylprotein => Lipoylprotein. Dihydrolipoylprotein + NAD+ <=> Lipoylprotein + NADH + H+ (R03815, EC 1.8.1.4). Catalysed by dihydrolipoyl dehydrogenase: lpdA (EHW89_04515).
- L-Allothreonine => L-2-Amino-3-oxobutanoic acid. L-Allothreonine + NADP+ <=> L-2-Amino-3-oxobutanoic acid + NADPH + H+ (R10851, EC 1.1.1.381). Catalysed by 3-hydroxy acid dehydrogenase / malonic semialdehyde reductase: EHW89_06940.
- L-Serine => L-Tryptophan. L-Serine + Indoleglycerol phosphate <=> L-Tryptophan + D-Glyceraldehyde 3-phosphate + H2O (R02722, EC 4.2.1.20). Catalysed by tryptophan synthase beta chain: trpB (EHW89_02110).
- D-Glycerate => 2-Phospho-D-glycerate. D-Glycerate + ATP <=> 2-Phospho-D-glycerate + ADP (R08572, EC 2.7.1.165). Catalysed by glycerate 2-kinase: EHW89_03440.
- 2-Phospho-D-glycerate <=> 3-Phospho-D-glycerate (R01518, EC 5.4.2.11). Catalysed by 2,3-bisphosphoglycerate-dependent phosphoglycerate mutase: EHW89_06510; 2,3-bisphosphoglycerate-dependent phosphoglycerate mutase: EHW89_05395.

The pathway described above: Glycine, serine and threonine metabolism - Streptococcus periodonticum
KEGG pathway spei00260
Class: Metabolism > Amino acid metabolism

Modules complete in this genome
- Threonine biosynthesis, aspartate => homoserine => threonine (M00018)
